Pathway: Homologous recombination - Thermotomaculum hydrothermale
KEGG pathway thyd03440
Organism: Thermotomaculum hydrothermale (Prokaryotes > Bacteria > Acidobacteriota > Thermotomaculum)
The steps and any description are KEGG's general ones. This genome's genes are matched to them by orthology.
Class: Genetic Information Processing > Replication and repair

## Genes
  ssb (TTHT_1879): single-strand DNA-binding protein [K03111]
  recF (TTHT_2056): DNA replication and repair protein RecF [K03629]
  TTHT_2081: hypothetical protein [K03584]
  recR (TTHT_1479): recombination protein RecR [K06187]
  recA (TTHT_1704): recombination protein RecA [K03553]
  polA (TTHT_1563): DNA polymerase I [K02335; EC 2.7.7.7]
  ruvA (TTHT_0806): Holliday junction DNA helicase RuvA [K03550]
  ruvB (TTHT_0503): holliday junction DNA helicase RuvB [K03551; EC 5.6.2.4]
  TTHT_0441: crossover junction endodeoxyribonuclease RuvC [K01159; EC 3.1.21.10]
  recG (TTHT_0898): ATP-dependent DNA helicase RecG [K03655; EC 5.6.2.4]
  dnaE (TTHT_2024): dnaE DNA polymerase III subunit alpha [K02337; EC 2.7.7.7]
  dnaN (TTHT_2055): DNA polymerase III subunit beta [K02338; EC 2.7.7.7]
  dnaX (TTHT_1102): DNA polymerase III subunit gamma/tau [K02343; EC 2.7.7.7]
  TTHT_1607: hypothetical protein [K02340; EC 2.7.7.7]
  priA (TTHT_0622): primosomal protein N' [K04066; EC 5.6.2.4]
